MapMan bin: Carbohydrate metabolism > starch metabolism > biosynthesis > ISA1-ISA2 isoamylase-type starch debranching complex > component ISA2
Species: Spirodela polyrhiza
Database: MapMan bin assignment (PLAZA 5.0)
Identifier: 3.2.2.6.2
Parent bin: Carbohydrate metabolism > starch metabolism > biosynthesis > ISA1-ISA2 isoamylase-type starch debranching complex

Genes assigned to this bin (1):
- Spipo3G0051400
